Organism: Arachis duranensis. Proteins placed by automatic annotation (unreviewed entries).

Sub-pathway: N-acetyl-alpha-D-glucosamine 1-phosphate from alpha-D-glucosamine 6-phosphate (route I)
Step 2 of 2: phosphoacetylglucosamine mutase (EC 5.4.2.3). Genes: LOC107487565 (A0A6P4D7R2)
  N-acetyl-alpha-D-glucosamine 1-phosphate = N-acetyl-D-glucosamine 6-phosphate [RHEA:23804]

Pathway: UDP-N-acetyl-alpha-D-glucosamine biosynthesis (nucleotide-sugar biosynthesis) in Arachis duranensis.
